Urate degradation in Xanthomonas campestris pv. campestris str. B100

Class: Purine metabolism. Proteins placed by automatic annotation (unreviewed entries).

Sub-pathway: (S)-allantoin from urate
Step 3 of 3: 2-oxo-4-hydroxy-4-carboxy-5-ureidoimidazoline decarboxylase (EC 4.1.1.97). Genes: uriC (XCCB100_0305, B0RM49)
  5-hydroxy-2-oxo-4-ureido-2,5-dihydro-1H-imidazole-5-carboxylate + H(+) = (S)-allantoin + CO2 [RHEA:26301]
